Organism: Solemya velesiana gill symbiont. Proteins placed by automatic annotation (unreviewed entries).

Sub-pathway: isopentenyl diphosphate from 1-deoxy-D-xylulose 5-phosphate
Step 1 of 6: 1-deoxy-D-xylulose-5-phosphate reductoisomerase (EC 1.1.1.267). Genes: dxr (BOW51_04010, A0A1T2KW47)
  2-C-methyl-D-erythritol 4-phosphate + NADP(+) = 1-deoxy-D-xylulose 5-phosphate + NADPH + H(+) [RHEA:13717]
Step 2 of 6: 2-C-methyl-D-erythritol 4-phosphate cytidylyltransferase (EC 2.7.7.60). Genes: ispD (BOW51_08030, A0A1T2KTV4)
  2-C-methyl-D-erythritol 4-phosphate + CTP + H(+) = 4-CDP-2-C-methyl-D-erythritol + diphosphate [RHEA:13429]
Step 3 of 6: 4-(cytidine 5'-diphospho)-2-C-methyl-D-erythritol kinase (EC 2.7.1.148). Genes: ispE (BOW51_00480, A0A1T2KYH6)
  4-CDP-2-C-methyl-D-erythritol + ATP = 4-CDP-2-C-methyl-D-erythritol 2-phosphate + ADP + H(+) [RHEA:18437]
Step 4 of 6: 2-C-methyl-D-erythritol 2,4-cyclodiphosphate synthase (EC 4.6.1.12). Genes: ispF (BOW51_08020, A0A1T2KTW8)
  4-CDP-2-C-methyl-D-erythritol 2-phosphate = 2-C-methyl-D-erythritol 2,4-cyclic diphosphate + CMP [RHEA:23864]

Pathway: isopentenyl diphosphate biosynthesis via DXP pathway (isoprenoid biosynthesis) in Solemya velesiana gill symbiont.
